Organism: Saccharum spontaneum
Source: MapMan bin assignment (PLAZA 5.0)

Genes assigned to this bin (5):
Sspon.06G0005280-1A, Sspon.06G0005280-2B, Sspon.06G0005280-3C, Sspon.06G0005280-4D, Sspon.06G0010190-1A

MapMan bin: Vesicle trafficking > Golgi-ER retrograde trafficking > vesicle tethering > COG tethering complex > component COG3
Identifier: 22.2.3.1.3
Parent bin: Vesicle trafficking > Golgi-ER retrograde trafficking > vesicle tethering > COG tethering complex
